Lelliottia_amnigena_S47_bc47_testmultiplegenomes (TheMEMOLab/SalmonMicrobialGenomeAtlas_SMGA): Transport, extracellular (part 1 of 2)
Organism: Lelliottia amnigena
183 reactions and 329 genes.

reaction | equation | compartment | EC | gene rule | PMID
ACALDt: Acetaldehyde Reversible Transport | Acetaldehyde [extracellular space] <-> Acetaldehyde [cytosol] | several | - | - | -
ACGApts: N-Acetyl-D-glucosamine transport via PEP:Pyr PTS | N-acetyl-D-glucosamine [extracellular space] + Phosphoenolpyruvate [cytosol] -> N-acetyl-D-glucosamine 6-phosphate(2-) [cytosol] + Pyruvate [cytosol] | several | - | Lelliottia_amnigena_S47_bc47__testmultiplegenomes.RAST.CDS.223 | -
PYRt2r: Transport of Pyruvate Reversible via Proton Symport | H+ [extracellular space] + Pyruvate [extracellular space] <-> H+ [cytosol] + Pyruvate [cytosol] | several | - | Lelliottia_amnigena_S47_bc47__testmultiplegenomes.RAST.CDS.3258 | -
ACt2r: Acetate Reversible Transport via Proton Symport | Acetate [extracellular space] + H+ [extracellular space] <-> Acetate [cytosol] + H+ [cytosol] | several | - | Lelliottia_amnigena_S47_bc47__testmultiplegenomes.RAST.CDS.3182 | -
ADEt2r: adenine transport in via proton symport, reversible | Adenine [extracellular space] + H+ [extracellular space] <-> Adenine [cytosol] + H+ [cytosol] | several | - | Lelliottia_amnigena_S47_bc47__testmultiplegenomes.RAST.CDS.3898 or Lelliottia_amnigena_S47_bc47__testmultiplegenomes.RAST.CDS.4815 | -
ADNCNT3tc: Adenosine Transport Cnt3 | Adenosine [extracellular space] + H+ [extracellular space] <-> Adenosine [cytosol] + H+ [cytosol] | several | - | Lelliottia_amnigena_S47_bc47__testmultiplegenomes.RAST.CDS.4815 | -
ADOCBLabc: Adenosylcobalamin transport via ABC system | Adenosylcobalamin [extracellular space] + ATP [cytosol] + H2O [cytosol] -> Adenosylcobalamin [cytosol] + ADP [cytosol] + H+ [cytosol] + phosphate [cytosol] | several | - | (Lelliottia_amnigena_S47_bc47__testmultiplegenomes.RAST.CDS.1912 or Lelliottia_amnigena_S47_bc47__testmultiplegenomes.RAST.CDS.1913) or (Lelliottia_amnigena_S47_bc47__testmultiplegenomes.RAST.CDS.3033 or Lelliottia_amnigena_S47_bc47__testmultiplegenomes.RAST.CDS.3032) or Lelliottia_amnigena_S47_bc47__testmultiplegenomes.RAST.CDS.1888 | -
ALAALAabc: D-alanyl-D-alanine (DalaDala) transport via ABC system | D-Alanyl-D-alanine [extracellular space] + ATP [cytosol] + H2O [cytosol] -> ADP [cytosol] + D-Alanyl-D-alanine [cytosol] + H+ [cytosol] + phosphate [cytosol] | several | - | Lelliottia_amnigena_S47_bc47__testmultiplegenomes.RAST.CDS.3648 or Lelliottia_amnigena_S47_bc47__testmultiplegenomes.RAST.CDS.3646 or Lelliottia_amnigena_S47_bc47__testmultiplegenomes.RAST.CDS.3650 or Lelliottia_amnigena_S47_bc47__testmultiplegenomes.RAST.CDS.3649 or Lelliottia_amnigena_S47_bc47__testmultiplegenomes.RAST.CDS.3647 | -
ALAt2r: L-Alanine Reversible Transport via Proton Symport | L-alanine [extracellular space] + H+ [extracellular space] <-> L-alanine [cytosol] + H+ [cytosol] | several | - | Lelliottia_amnigena_S47_bc47__testmultiplegenomes.RAST.CDS.3190 | -
ARBTpts: arbutin transport via PEP:Pyr PTS | Arbutin [extracellular space] + Phosphoenolpyruvate [cytosol] -> Arbutin 6-phosphate [cytosol] + Pyruvate [cytosol] | several | - | Lelliottia_amnigena_S47_bc47__testmultiplegenomes.RAST.CDS.5041 or Lelliottia_amnigena_S47_bc47__testmultiplegenomes.RAST.CDS.223 or Lelliottia_amnigena_S47_bc47__testmultiplegenomes.RAST.CDS.5041 | -
ARBabc: L-arabinose transport via ABC system | L-arabinose [extracellular space] + ATP [cytosol] + H2O [cytosol] -> ADP [cytosol] + L-arabinose [cytosol] + H+ [cytosol] + phosphate [cytosol] | several | 3.6.3.17 | Lelliottia_amnigena_S47_bc47__testmultiplegenomes.RAST.CDS.783 or Lelliottia_amnigena_S47_bc47__testmultiplegenomes.RAST.CDS.784 or Lelliottia_amnigena_S47_bc47__testmultiplegenomes.RAST.CDS.785 | -
ARBt2r: L-arabinose transport via proton symport | L-arabinose [extracellular space] + H+ [extracellular space] <-> L-arabinose [cytosol] + H+ [cytosol] | several | - | Lelliottia_amnigena_S47_bc47__testmultiplegenomes.RAST.CDS.4904 or Lelliottia_amnigena_S47_bc47__testmultiplegenomes.RAST.CDS.4903 | -
ARGabc: L-arginine transport via ABC system | L-arginine [extracellular space] + ATP [cytosol] + H2O [cytosol] -> ADP [cytosol] + L-arginine [cytosol] + H+ [cytosol] + phosphate [cytosol] | several | 3.6.3.21 | Lelliottia_amnigena_S47_bc47__testmultiplegenomes.RAST.CDS.2348 or (Lelliottia_amnigena_S47_bc47__testmultiplegenomes.RAST.CDS.2345 or Lelliottia_amnigena_S47_bc47__testmultiplegenomes.RAST.CDS.2346) or Lelliottia_amnigena_S47_bc47__testmultiplegenomes.RAST.CDS.2349 or Lelliottia_amnigena_S47_bc47__testmultiplegenomes.RAST.CDS.2347 or Lelliottia_amnigena_S47_bc47__testmultiplegenomes.RAST.CDS.2350 | -
r1667: Y+Lat2 Utilized Transport | L-arginine [extracellular space] + Ornithine [cytosol] <-> L-arginine [cytosol] + Ornithine [extracellular space] | several | - | Lelliottia_amnigena_S47_bc47__testmultiplegenomes.RAST.CDS.1743 or Lelliottia_amnigena_S47_bc47__testmultiplegenomes.RAST.CDS.3345 | -
ORNabc: ornithine transport via ABC system | ATP [cytosol] + H2O [cytosol] + Ornithine [extracellular space] -> ADP [cytosol] + H+ [cytosol] + Ornithine [cytosol] + phosphate [cytosol] | several | 3.6.3.21 | Lelliottia_amnigena_S47_bc47__testmultiplegenomes.RAST.CDS.291 or Lelliottia_amnigena_S47_bc47__testmultiplegenomes.RAST.CDS.292 or Lelliottia_amnigena_S47_bc47__testmultiplegenomes.RAST.CDS.293 or Lelliottia_amnigena_S47_bc47__testmultiplegenomes.RAST.CDS.295 or Lelliottia_amnigena_S47_bc47__testmultiplegenomes.RAST.CDS.294 | -
PTRCORNt7: putrescine/ornithine antiporter | Ornithine [cytosol] + Putrescine [extracellular space] <-> Ornithine [extracellular space] + Putrescine [cytosol] | several | - | Lelliottia_amnigena_S47_bc47__testmultiplegenomes.RAST.CDS.2516 or Lelliottia_amnigena_S47_bc47__testmultiplegenomes.RAST.CDS.2515 | -
ASNt2r: L-asparagine reversible transport via proton symport | L-asparagine [extracellular space] + H+ [extracellular space] <-> L-asparagine [cytosol] + H+ [cytosol] | several | - | Lelliottia_amnigena_S47_bc47__testmultiplegenomes.RAST.CDS.1247 | -
ASPabc: L-aspartate transport via ABC system | L-aspartate [extracellular space] + ATP [cytosol] + H2O [cytosol] -> ADP [cytosol] + L-aspartate [cytosol] + H+ [cytosol] + phosphate [cytosol] | several | 3.6.3.21 | Lelliottia_amnigena_S47_bc47__testmultiplegenomes.RAST.CDS.2544 or Lelliottia_amnigena_S47_bc47__testmultiplegenomes.RAST.CDS.2542 or Lelliottia_amnigena_S47_bc47__testmultiplegenomes.RAST.CDS.2543 or Lelliottia_amnigena_S47_bc47__testmultiplegenomes.RAST.CDS.2541 | -
ASPt2_3: L-asparate transport via proton symport (3 H) | L-aspartate [extracellular space] + 3 H+ [extracellular space] -> L-aspartate [cytosol] + 3 H+ [cytosol] | several | - | (Lelliottia_amnigena_S47_bc47__testmultiplegenomes.RAST.CDS.780 or Lelliottia_amnigena_S47_bc47__testmultiplegenomes.RAST.CDS.779) or Lelliottia_amnigena_S47_bc47__testmultiplegenomes.RAST.CDS.3479 | -
BTNt2: Biotin Reversible Transport via Proton Symport | Biotin [extracellular space] + H+ [extracellular space] <-> Biotin [cytosol] + H+ [cytosol] | several | - | - | -
BUTSO3abc: butanesulfonate transport via ABC system | ATP [cytosol] + butanesulfonate [extracellular space] + H2O [cytosol] -> ADP [cytosol] + butanesulfonate [cytosol] + H+ [cytosol] + phosphate [cytosol] | several | - | Lelliottia_amnigena_S47_bc47__testmultiplegenomes.RAST.CDS.2247 or Lelliottia_amnigena_S47_bc47__testmultiplegenomes.RAST.CDS.2249 or Lelliottia_amnigena_S47_bc47__testmultiplegenomes.RAST.CDS.2250 | -
BZAMt2r: Benzamide transport via proton symport | Benzamide [extracellular space] + H+ [extracellular space] <-> Benzamide [cytosol] + H+ [cytosol] | several | - | - | -
BZte: beta-glucuronidase reaction product export Benzoate | benzoate [cytosol] -> benzoate [extracellular space] | several | - | - | -
CAt4i: Calcium transport via proton antiport, irreversible | calcium(2+) [extracellular space] + H+ [cytosol] -> calcium(2+) [cytosol] + H+ [extracellular space] | several | - | Lelliottia_amnigena_S47_bc47__testmultiplegenomes.RAST.CDS.4518 or Lelliottia_amnigena_S47_bc47__testmultiplegenomes.RAST.CDS.967 | -
CBL1abc: Cob(1)alamin transport via ABC system | ATP [cytosol] + Cob(I)alamin [extracellular space] + H2O [cytosol] -> ADP [cytosol] + Cob(I)alamin [cytosol] + H+ [cytosol] + phosphate [cytosol] | several | 3.6.3.33 | (Lelliottia_amnigena_S47_bc47__testmultiplegenomes.RAST.CDS.4059 or Lelliottia_amnigena_S47_bc47__testmultiplegenomes.RAST.CDS.4058) or (Lelliottia_amnigena_S47_bc47__testmultiplegenomes.RAST.CDS.3033 or Lelliottia_amnigena_S47_bc47__testmultiplegenomes.RAST.CDS.3032) or (Lelliottia_amnigena_S47_bc47__testmultiplegenomes.RAST.CDS.1912 or Lelliottia_amnigena_S47_bc47__testmultiplegenomes.RAST.CDS.1913) or Lelliottia_amnigena_S47_bc47__testmultiplegenomes.RAST.CDS.1888 | -
CD2abc1: cadmium transport out via ABC system | ATP [cytosol] + Cadmium [cytosol] + H2O [cytosol] -> ADP [cytosol] + Cadmium [extracellular space] + H+ [cytosol] + phosphate [cytosol] | several | 3.6.3.3, 3.6.3.46 | Lelliottia_amnigena_S47_bc47__testmultiplegenomes.RAST.CDS.2760 or Lelliottia_amnigena_S47_bc47__testmultiplegenomes.RAST.CDS.4235 or Lelliottia_amnigena_S47_bc47__testmultiplegenomes.RAST.CDS.2761 or Lelliottia_amnigena_S47_bc47__testmultiplegenomes.RAST.CDS.4234 | -
CD2t6r: cadmium transport out via antiport, reversible | Cadmium [cytosol] + H+ [extracellular space] + potassium [extracellular space] <-> Cadmium [extracellular space] + H+ [cytosol] + potassium [cytosol] | several | - | Lelliottia_amnigena_S47_bc47__testmultiplegenomes.RAST.CDS.2472 | -
Kt1r: potassium transport via uniport reversible (facilitated diffusion) | potassium [extracellular space] <-> potassium [cytosol] | several | - | - | -
Kt3: potassium proton antiporter irreversible | H+ [extracellular space] + potassium [cytosol] -> H+ [cytosol] + potassium [extracellular space] | several | - | Lelliottia_amnigena_S47_bc47__testmultiplegenomes.RAST.CDS.4361 or (Lelliottia_amnigena_S47_bc47__testmultiplegenomes.RAST.CDS.3157 or Lelliottia_amnigena_S47_bc47__testmultiplegenomes.RAST.CDS.3158) | -
Kabc: Potassium ABC transporter | ATP [cytosol] + H2O [cytosol] + potassium [extracellular space] -> ADP [cytosol] + H+ [cytosol] + potassium [cytosol] + phosphate [cytosol] | several | 3.6.3.10, 3.6.3.12 | Lelliottia_amnigena_S47_bc47__testmultiplegenomes.RAST.CDS.2508 or Lelliottia_amnigena_S47_bc47__testmultiplegenomes.RAST.CDS.2509 or Lelliottia_amnigena_S47_bc47__testmultiplegenomes.RAST.CDS.2507 | -
ZN2t4: Zinc transport out via antiport | H+ [extracellular space] + potassium [extracellular space] + Zinc [cytosol] <-> H+ [cytosol] + potassium [cytosol] + Zinc [extracellular space] | several | - | Lelliottia_amnigena_S47_bc47__testmultiplegenomes.RAST.CDS.2472 | -
ZNabc: zinc transport via ABC system | ATP [cytosol] + H2O [cytosol] + Zinc [extracellular space] -> ADP [cytosol] + H+ [cytosol] + phosphate [cytosol] + Zinc [cytosol] | several | 3.6.3.5 | (Lelliottia_amnigena_S47_bc47__testmultiplegenomes.RAST.CDS.839 or Lelliottia_amnigena_S47_bc47__testmultiplegenomes.RAST.CDS.5054 or Lelliottia_amnigena_S47_bc47__testmultiplegenomes.RAST.CDS.5053) or (Lelliottia_amnigena_S47_bc47__testmultiplegenomes.RAST.CDS.5052 or Lelliottia_amnigena_S47_bc47__testmultiplegenomes.RAST.CDS.837) or (Lelliottia_amnigena_S47_bc47__testmultiplegenomes.RAST.CDS.5051 or Lelliottia_amnigena_S47_bc47__testmultiplegenomes.RAST.CDS.838) | -
Kt2: potassium irreversible transport  via proton symport | H+ [extracellular space] + potassium [extracellular space] -> H+ [cytosol] + potassium [cytosol] | several | - | Lelliottia_amnigena_S47_bc47__testmultiplegenomes.RAST.CDS.4411 or (Lelliottia_amnigena_S47_bc47__testmultiplegenomes.RAST.CDS.3928 or Lelliottia_amnigena_S47_bc47__testmultiplegenomes.RAST.CDS.3927) or (Lelliottia_amnigena_S47_bc47__testmultiplegenomes.RAST.CDS.4148 or Lelliottia_amnigena_S47_bc47__testmultiplegenomes.RAST.CDS.4149) | -
CELBpts: cellobiose transport via PEPPyr PTS | cellobiose [extracellular space] + Phosphoenolpyruvate [cytosol] -> 6-Phospho-beta-D-glucosyl-(1,4)-D-glucose [cytosol] + Pyruvate [cytosol] | several | - | (Lelliottia_amnigena_S47_bc47__testmultiplegenomes.RAST.CDS.1093 or Lelliottia_amnigena_S47_bc47__testmultiplegenomes.RAST.CDS.3631 or Lelliottia_amnigena_S47_bc47__testmultiplegenomes.RAST.CDS.3837) or Lelliottia_amnigena_S47_bc47__testmultiplegenomes.RAST.CDS.5041 or Lelliottia_amnigena_S47_bc47__testmultiplegenomes.RAST.CDS.5041 or (Lelliottia_amnigena_S47_bc47__testmultiplegenomes.RAST.CDS.182 or Lelliottia_amnigena_S47_bc47__testmultiplegenomes.RAST.CDS.4922 or Lelliottia_amnigena_S47_bc47__testmultiplegenomes.RAST.CDS.3239 or Lelliottia_amnigena_S47_bc47__testmultiplegenomes.RAST.CDS.3838 or Lelliottia_amnigena_S47_bc47__testmultiplegenomes.RAST.CDS.3240 or Lelliottia_amnigena_S47_bc47__testmultiplegenomes.RAST.CDS.2400) or Lelliottia_amnigena_S47_bc47__testmultiplegenomes.RAST.CDS.3840 | -
CGLYabc: L-cysteinylglycine transport via ABC system | ATP [cytosol] + L-cysteinylglycine [extracellular space] + H2O [cytosol] -> ADP [cytosol] + L-cysteinylglycine [cytosol] + H+ [cytosol] + phosphate [cytosol] | several | - | Lelliottia_amnigena_S47_bc47__testmultiplegenomes.RAST.CDS.3648 or Lelliottia_amnigena_S47_bc47__testmultiplegenomes.RAST.CDS.3646 or Lelliottia_amnigena_S47_bc47__testmultiplegenomes.RAST.CDS.3650 or Lelliottia_amnigena_S47_bc47__testmultiplegenomes.RAST.CDS.3649 or Lelliottia_amnigena_S47_bc47__testmultiplegenomes.RAST.CDS.3647 | -
CLt4r: Chloride/proton antiport | 2 Chloride [extracellular space] + H+ [cytosol] <-> 2 Chloride [cytosol] + H+ [extracellular space] | several | - | Lelliottia_amnigena_S47_bc47__testmultiplegenomes.RAST.CDS.3037 or Lelliottia_amnigena_S47_bc47__testmultiplegenomes.RAST.CDS.3036 | -
CLti: Chloride uptake extracellular irreversible | Chloride [extracellular space] -> Chloride [cytosol] | several | - | (Lelliottia_amnigena_S47_bc47__testmultiplegenomes.RAST.CDS.4095 or Lelliottia_amnigena_S47_bc47__testmultiplegenomes.RAST.CDS.4094 or Lelliottia_amnigena_S47_bc47__testmultiplegenomes.RAST.CDS.3183 or Lelliottia_amnigena_S47_bc47__testmultiplegenomes.RAST.CDS.248) or (Lelliottia_amnigena_S47_bc47__testmultiplegenomes.RAST.CDS.248 or Lelliottia_amnigena_S47_bc47__testmultiplegenomes.RAST.CDS.3183 or Lelliottia_amnigena_S47_bc47__testmultiplegenomes.RAST.CDS.4095 or Lelliottia_amnigena_S47_bc47__testmultiplegenomes.RAST.CDS.4094) | -
CO2t: CO2 Transporter via Diffusion | CO2 [extracellular space] <-> CO2 [cytosol] | several | - | - | -
CYTDt2r: Cytidine Transport in via Proton Symport, Reversible | Cytidine [extracellular space] + H+ [extracellular space] <-> Cytidine [cytosol] + H+ [cytosol] | several | - | Lelliottia_amnigena_S47_bc47__testmultiplegenomes.RAST.CDS.4815 | -
DADNt2r: deoxyadenosine transport in via proton symport reversible | 2-deoxyadenosine [extracellular space] + H+ [extracellular space] <-> 2-deoxyadenosine [cytosol] + H+ [cytosol] | several | - | Lelliottia_amnigena_S47_bc47__testmultiplegenomes.RAST.CDS.4815 | -
DALAt2r: D-Alanine Transport via Proton Symport | D-alanine [extracellular space] + H+ [extracellular space] <-> D-alanine [cytosol] + H+ [cytosol] | several | - | (Lelliottia_amnigena_S47_bc47__testmultiplegenomes.RAST.CDS.3422 or Lelliottia_amnigena_S47_bc47__testmultiplegenomes.RAST.CDS.3423) or (Lelliottia_amnigena_S47_bc47__testmultiplegenomes.RAST.CDS.3423 or Lelliottia_amnigena_S47_bc47__testmultiplegenomes.RAST.CDS.3422) | -
DCYTt2r: deoxycytidine transport in via proton symport reversible | Deoxycytidine [extracellular space] + H+ [extracellular space] <-> Deoxycytidine [cytosol] + H+ [cytosol] | several | - | Lelliottia_amnigena_S47_bc47__testmultiplegenomes.RAST.CDS.4815 or (Lelliottia_amnigena_S47_bc47__testmultiplegenomes.RAST.CDS.2152 or Lelliottia_amnigena_S47_bc47__testmultiplegenomes.RAST.CDS.240 or Lelliottia_amnigena_S47_bc47__testmultiplegenomes.RAST.CDS.241 or Lelliottia_amnigena_S47_bc47__testmultiplegenomes.RAST.CDS.2151) | -
DDGLCNt2r: 2-dehydro-3-deoxy-D-gluconate transport via proton symport, reversible | 2-Dehydro-3-deoxy-D-gluconate [extracellular space] + H+ [extracellular space] <-> 2-Dehydro-3-deoxy-D-gluconate [cytosol] + H+ [cytosol] | several | - | Lelliottia_amnigena_S47_bc47__testmultiplegenomes.RAST.CDS.3497 | -
DGSNt2r: Deoxyguanosine transport via proton symport reversible | Deoxyguanosine [extracellular space] + H+ [extracellular space] <-> Deoxyguanosine [cytosol] + H+ [cytosol] | several | - | Lelliottia_amnigena_S47_bc47__testmultiplegenomes.RAST.CDS.4815 | -
DINSt2: deoxyinosine transport in via proton symport | Deoxyinosine [extracellular space] + H+ [extracellular space] -> Deoxyinosine [cytosol] + H+ [cytosol] | several | - | Lelliottia_amnigena_S47_bc47__testmultiplegenomes.RAST.CDS.4815 | -
DSERt2r: d_Serine transport via proton symport | H+ [extracellular space] + D-serine [extracellular space] <-> H+ [cytosol] + D-serine [cytosol] | several | - | Lelliottia_amnigena_S47_bc47__testmultiplegenomes.RAST.CDS.3423 or Lelliottia_amnigena_S47_bc47__testmultiplegenomes.RAST.CDS.3422 | -
DURIt2: deoxyuridine transport in via proton symport | Deoxyuridine [extracellular space] + H+ [extracellular space] -> Deoxyuridine [cytosol] + H+ [cytosol] | several | - | Lelliottia_amnigena_S47_bc47__testmultiplegenomes.RAST.CDS.4815 | -
D_LACt2: D-Lactate Transport via Proton Symport | H+ [extracellular space] + D-lactate [extracellular space] <-> H+ [cytosol] + D-lactate [cytosol] | several | - | - | -
ETHSO3abc: ethanesulfonate transport via ABC system | ATP [cytosol] + ethanesulfonate [extracellular space] + H2O [cytosol] -> ADP [cytosol] + ethanesulfonate [cytosol] + H+ [cytosol] + phosphate [cytosol] | several | - | Lelliottia_amnigena_S47_bc47__testmultiplegenomes.RAST.CDS.2247 or Lelliottia_amnigena_S47_bc47__testmultiplegenomes.RAST.CDS.2249 or Lelliottia_amnigena_S47_bc47__testmultiplegenomes.RAST.CDS.2250 | -
ETOHt2r: ethanol reversible transport via proton symport | Ethanol [extracellular space] + H+ [extracellular space] <-> Ethanol [cytosol] + H+ [cytosol] | several | - | - | -
F1PPt: Fucose 1-phosphate transport via phosphate antiport | L-Fucose 1-phosphate [extracellular space] + 2 phosphate [cytosol] <-> L-Fucose 1-phosphate [cytosol] + 2 phosphate [extracellular space] | several | - | Lelliottia_amnigena_S47_bc47__testmultiplegenomes.RAST.CDS.3846 | -
FE2t: Transport of Iron (Fe2+) | Fe2+ [extracellular space] -> Fe2+ [cytosol] | several | - | Lelliottia_amnigena_S47_bc47__testmultiplegenomes.RAST.CDS.2150 or (Lelliottia_amnigena_S47_bc47__testmultiplegenomes.RAST.CDS.4295 or Lelliottia_amnigena_S47_bc47__testmultiplegenomes.RAST.CDS.4296 or Lelliottia_amnigena_S47_bc47__testmultiplegenomes.RAST.CDS.4297) | -
FECRMabc: Ferrichrome transport via ABC module | ATP [cytosol] + Ferrichrome [extracellular space] + H2O [cytosol] -> ADP [cytosol] + Ferrichrome [cytosol] + H+ [cytosol] + phosphate [cytosol] | several | - | Lelliottia_amnigena_S47_bc47__testmultiplegenomes.RAST.CDS.3039 and Lelliottia_amnigena_S47_bc47__testmultiplegenomes.RAST.CDS.3040 and Lelliottia_amnigena_S47_bc47__testmultiplegenomes.RAST.CDS.3041 | -
FORt2r: formate transport in via proton symport | Formate [extracellular space] + H+ [extracellular space] <-> Formate [cytosol] + H+ [cytosol] | several | - | Lelliottia_amnigena_S47_bc47__testmultiplegenomes.RAST.CDS.2292 | -
FRUpts: D-fructose transport via PEP:Pyr PTS | D-Fructose [extracellular space] + Phosphoenolpyruvate [cytosol] -> D-Fructose 1-phosphate [cytosol] + Pyruvate [cytosol] | several | - | Lelliottia_amnigena_S47_bc47__testmultiplegenomes.RAST.CDS.406 or Lelliottia_amnigena_S47_bc47__testmultiplegenomes.RAST.CDS.223 or Lelliottia_amnigena_S47_bc47__testmultiplegenomes.RAST.CDS.406 or Lelliottia_amnigena_S47_bc47__testmultiplegenomes.RAST.CDS.408 or Lelliottia_amnigena_S47_bc47__testmultiplegenomes.RAST.CDS.408 | -
FUMt2r: fumarate reversible transport via symport | Fumarate [extracellular space] + H+ [extracellular space] <-> Fumarate [cytosol] + H+ [cytosol] | several | - | (Lelliottia_amnigena_S47_bc47__testmultiplegenomes.RAST.CDS.4175 or Lelliottia_amnigena_S47_bc47__testmultiplegenomes.RAST.CDS.4174) or Lelliottia_amnigena_S47_bc47__testmultiplegenomes.RAST.CDS.2579 or (Lelliottia_amnigena_S47_bc47__testmultiplegenomes.RAST.CDS.780 or Lelliottia_amnigena_S47_bc47__testmultiplegenomes.RAST.CDS.779) or Lelliottia_amnigena_S47_bc47__testmultiplegenomes.RAST.CDS.4231 or Lelliottia_amnigena_S47_bc47__testmultiplegenomes.RAST.CDS.3479 | -
G6Pt6_2: Glucose-6-phosphate transport via phosphate antiport | D-Glucose 6-phosphate [extracellular space] + 2 phosphate [cytosol] -> D-Glucose 6-phosphate [cytosol] + 2 phosphate [extracellular space] | several | - | Lelliottia_amnigena_S47_bc47__testmultiplegenomes.RAST.CDS.3846 | -
GALCTNt2r: D-galactonate transport via proton symport, reversible | D-Galactonate [extracellular space] + H+ [extracellular space] <-> D-Galactonate [cytosol] + H+ [cytosol] | several | - | Lelliottia_amnigena_S47_bc47__testmultiplegenomes.RAST.CDS.3878 | -
GALTpts: Galactitol transport via PEP:Pyr PTS | galactitol [extracellular space] + Phosphoenolpyruvate [cytosol] -> Galactitol 1-phosphate [cytosol] + Pyruvate [cytosol] | several | - | Lelliottia_amnigena_S47_bc47__testmultiplegenomes.RAST.CDS.223 | -
GALURt2r: galacturonate transport in via proton symport | D-Galacturonate [cytosol] + H+ [cytosol] <-> D-Galacturonate [extracellular space] + H+ [extracellular space] | several | - | Lelliottia_amnigena_S47_bc47__testmultiplegenomes.RAST.CDS.2394 or Lelliottia_amnigena_S47_bc47__testmultiplegenomes.RAST.CDS.4616 | -
GALabc: D-galactose transport via ABC system | ATP [cytosol] + D-Galactose [extracellular space] + H2O [cytosol] -> ADP [cytosol] + D-Galactose [cytosol] + H+ [cytosol] + phosphate [cytosol] | several | 3.6.3.17 | Lelliottia_amnigena_S47_bc47__testmultiplegenomes.RAST.CDS.421 or Lelliottia_amnigena_S47_bc47__testmultiplegenomes.RAST.CDS.422 or Lelliottia_amnigena_S47_bc47__testmultiplegenomes.RAST.CDS.423 | -
GALt2_2: D-Galactose Transport via Proton Symport | D-Galactose [extracellular space] + 2 H+ [extracellular space] <-> D-Galactose [cytosol] + 2 H+ [cytosol] | several | - | Lelliottia_amnigena_S47_bc47__testmultiplegenomes.RAST.CDS.4840 | -
GAMpts: D-glucosamine transport via PEP:Pyr PTS | D-Glucosamine [extracellular space] + Phosphoenolpyruvate [cytosol] -> D-Glucosamine 6-phosphate [cytosol] + Pyruvate [cytosol] | several | - | Lelliottia_amnigena_S47_bc47__testmultiplegenomes.RAST.CDS.223 | -
GCALDt: Glycoaldehydye reversible transport | glycolaldehyde [extracellular space] <-> glycolaldehyde [cytosol] | several | - | - | -
GLCNt2r: D-gluconate transport via proton symport, reversible | D-gluconate [extracellular space] + H+ [extracellular space] <-> D-gluconate [cytosol] + H+ [cytosol] | several | - | Lelliottia_amnigena_S47_bc47__testmultiplegenomes.RAST.CDS.4288 | -
GLCRt2: glucarate transport in via proton symport | D-glucarate(2-) [extracellular space] + H+ [extracellular space] <-> D-glucarate(2-) [cytosol] + H+ [cytosol] | several | - | Lelliottia_amnigena_S47_bc47__testmultiplegenomes.RAST.CDS.4977 or Lelliottia_amnigena_S47_bc47__testmultiplegenomes.RAST.CDS.4585 | -
GLCURt2r: glucuronate transport in via proton symport | D-glucuronate [extracellular space] + H+ [extracellular space] <-> D-glucuronate [cytosol] + H+ [cytosol] | several | - | Lelliottia_amnigena_S47_bc47__testmultiplegenomes.RAST.CDS.4616 or Lelliottia_amnigena_S47_bc47__testmultiplegenomes.RAST.CDS.2394 | -
GLCpts: D-glucose transport via PEP:Pyr PTS | D-glucose [extracellular space] + Phosphoenolpyruvate [cytosol] -> D-Glucose 6-phosphate [cytosol] + Pyruvate [cytosol] | several | - | Lelliottia_amnigena_S47_bc47__testmultiplegenomes.RAST.CDS.223 or (Lelliottia_amnigena_S47_bc47__testmultiplegenomes.RAST.CDS.142 or Lelliottia_amnigena_S47_bc47__testmultiplegenomes.RAST.CDS.1779) or Lelliottia_amnigena_S47_bc47__testmultiplegenomes.RAST.CDS.222 or (Lelliottia_amnigena_S47_bc47__testmultiplegenomes.RAST.CDS.2732 or Lelliottia_amnigena_S47_bc47__testmultiplegenomes.RAST.CDS.2064 or Lelliottia_amnigena_S47_bc47__testmultiplegenomes.RAST.CDS.2731) or (Lelliottia_amnigena_S47_bc47__testmultiplegenomes.RAST.CDS.3632 or Lelliottia_amnigena_S47_bc47__testmultiplegenomes.RAST.CDS.306) or Lelliottia_amnigena_S47_bc47__testmultiplegenomes.RAST.CDS.224 or (Lelliottia_amnigena_S47_bc47__testmultiplegenomes.RAST.CDS.2064 or Lelliottia_amnigena_S47_bc47__testmultiplegenomes.RAST.CDS.2732 or Lelliottia_amnigena_S47_bc47__testmultiplegenomes.RAST.CDS.2731) or (Lelliottia_amnigena_S47_bc47__testmultiplegenomes.RAST.CDS.142 or Lelliottia_amnigena_S47_bc47__testmultiplegenomes.RAST.CDS.1779) | -
GLNabc: L-glutamine transport via ABC system | ATP [cytosol] + L-glutamine [extracellular space] + H2O [cytosol] -> ADP [cytosol] + L-glutamine [cytosol] + H+ [cytosol] + phosphate [cytosol] | several | 3.6.3.21 | Lelliottia_amnigena_S47_bc47__testmultiplegenomes.RAST.CDS.2413 or Lelliottia_amnigena_S47_bc47__testmultiplegenomes.RAST.CDS.2411 or Lelliottia_amnigena_S47_bc47__testmultiplegenomes.RAST.CDS.2412 | -
GLUabc: L-glutamate transport via ABC system | ATP [cytosol] + L-glutamate [extracellular space] + H2O [cytosol] -> ADP [cytosol] + L-glutamate [cytosol] + H+ [cytosol] + phosphate [cytosol] | several | 3.6.3.21 | Lelliottia_amnigena_S47_bc47__testmultiplegenomes.RAST.CDS.2544 or Lelliottia_amnigena_S47_bc47__testmultiplegenomes.RAST.CDS.2542 or Lelliottia_amnigena_S47_bc47__testmultiplegenomes.RAST.CDS.2543 or Lelliottia_amnigena_S47_bc47__testmultiplegenomes.RAST.CDS.2541 | -
GLUt2r: L-glutamate transport via proton symport, reversible | L-glutamate [extracellular space] + H+ [extracellular space] <-> L-glutamate [cytosol] + H+ [cytosol] | several | - | Lelliottia_amnigena_S47_bc47__testmultiplegenomes.RAST.CDS.3535 or Lelliottia_amnigena_S47_bc47__testmultiplegenomes.RAST.CDS.3535 | -
GLYBabc: Glycine betaine transport via ABC system | ATP [cytosol] + glycine betaine [extracellular space] + H2O [cytosol] -> ADP [cytosol] + glycine betaine [cytosol] + H+ [cytosol] + phosphate [cytosol] | several | - | Lelliottia_amnigena_S47_bc47__testmultiplegenomes.RAST.CDS.445 or Lelliottia_amnigena_S47_bc47__testmultiplegenomes.RAST.CDS.444 or Lelliottia_amnigena_S47_bc47__testmultiplegenomes.RAST.CDS.443 or Lelliottia_amnigena_S47_bc47__testmultiplegenomes.RAST.CDS.5073 or Lelliottia_amnigena_S47_bc47__testmultiplegenomes.RAST.CDS.5075 or Lelliottia_amnigena_S47_bc47__testmultiplegenomes.RAST.CDS.5074 or Lelliottia_amnigena_S47_bc47__testmultiplegenomes.RAST.CDS.446 | -
GLYBt2r: Glycine betaine transport via proton symport, reversible | glycine betaine [extracellular space] + H+ [extracellular space] <-> glycine betaine [cytosol] + H+ [cytosol] | several | - | Lelliottia_amnigena_S47_bc47__testmultiplegenomes.RAST.CDS.3495 or Lelliottia_amnigena_S47_bc47__testmultiplegenomes.RAST.CDS.3496 or Lelliottia_amnigena_S47_bc47__testmultiplegenomes.RAST.CDS.3187 | -
GLYC3Pabc: sn-Glycerol 3-phosphate transport via ABC system | ATP [cytosol] + Glycerol 3-phosphate [extracellular space] + H2O [cytosol] -> ADP [cytosol] + Glycerol 3-phosphate [cytosol] + H+ [cytosol] + phosphate [cytosol] | several | 3.6.3.20 | Lelliottia_amnigena_S47_bc47__testmultiplegenomes.RAST.CDS.4258 or Lelliottia_amnigena_S47_bc47__testmultiplegenomes.RAST.CDS.4255 or Lelliottia_amnigena_S47_bc47__testmultiplegenomes.RAST.CDS.4257 or Lelliottia_amnigena_S47_bc47__testmultiplegenomes.RAST.CDS.4256 | -
GLYC3Pti: glycerol-3-phosphate transport in via proton symport irreversible | Glycerol 3-phosphate [extracellular space] + H+ [extracellular space] -> Glycerol 3-phosphate [cytosol] + H+ [cytosol] | several | - | Lelliottia_amnigena_S47_bc47__testmultiplegenomes.RAST.CDS.354 or Lelliottia_amnigena_S47_bc47__testmultiplegenomes.RAST.CDS.355 | -
GLYCYSabc: Gly-Cys ABC transporter | ATP [cytosol] + Gly-Cys [extracellular space] + H2O [cytosol] -> ADP [cytosol] + Gly-Cys [cytosol] + H+ [cytosol] + phosphate [cytosol] | several | - | Lelliottia_amnigena_S47_bc47__testmultiplegenomes.RAST.CDS.1005 or Lelliottia_amnigena_S47_bc47__testmultiplegenomes.RAST.CDS.1006 | -
GLYCt: Glycerol Transport via Channel | Glycerol [cytosol] <-> Glycerol [extracellular space] | several | - | Lelliottia_amnigena_S47_bc47__testmultiplegenomes.RAST.CDS.4024 or Lelliottia_amnigena_S47_bc47__testmultiplegenomes.RAST.CDS.4023 | -
GLYt2r: Glycine Reversible Transport via Proton Symport | Glycine [extracellular space] + H+ [extracellular space] <-> Glycine [cytosol] + H+ [cytosol] | several | - | Lelliottia_amnigena_S47_bc47__testmultiplegenomes.RAST.CDS.3190 or (Lelliottia_amnigena_S47_bc47__testmultiplegenomes.RAST.CDS.3423 or Lelliottia_amnigena_S47_bc47__testmultiplegenomes.RAST.CDS.3422) | -
GSNt2r: Guanosine Transport in via Proton Symport Reversible | Guanosine [extracellular space] + H+ [extracellular space] <-> Guanosine [cytosol] + H+ [cytosol] | several | - | Lelliottia_amnigena_S47_bc47__testmultiplegenomes.RAST.CDS.4815 | -
GTHRDabc: Reduced glutathione import via ABC system | ATP [cytosol] + Reduced glutathione [extracellular space] + H2O [cytosol] -> ADP [cytosol] + Reduced glutathione [cytosol] + H+ [cytosol] + phosphate [cytosol] | several | - | Lelliottia_amnigena_S47_bc47__testmultiplegenomes.RAST.CDS.2379 or Lelliottia_amnigena_S47_bc47__testmultiplegenomes.RAST.CDS.2378 or Lelliottia_amnigena_S47_bc47__testmultiplegenomes.RAST.CDS.2381 or Lelliottia_amnigena_S47_bc47__testmultiplegenomes.RAST.CDS.2380 | -
H2Ot: H2O Transport via Diffusion | H2O [extracellular space] <-> H2O [cytosol] | several | - | Lelliottia_amnigena_S47_bc47__testmultiplegenomes.RAST.CDS.2331 or Lelliottia_amnigena_S47_bc47__testmultiplegenomes.RAST.CDS.2332 | -
HDCAt2: Hexadecanoate transport via proton symport | H+ [extracellular space] + Hexadecanoate (n-C16:0) [extracellular space] -> H+ [cytosol] + Hexadecanoate (n-C16:0) [cytosol] | several | - | Lelliottia_amnigena_S47_bc47__testmultiplegenomes.RAST.CDS.260 or Lelliottia_amnigena_S47_bc47__testmultiplegenomes.RAST.CDS.1421 | -
HEMEti: Heme transport via ABC system | ATP [cytosol] + H2O [cytosol] + Protoheme [extracellular space] -> ADP [cytosol] + H+ [cytosol] + Protoheme [cytosol] + phosphate [cytosol] | several | 3.6.3.41 | - | -
HEXSabc: hexanesulfonate transport via ABC system | ATP [cytosol] + H2O [cytosol] + hexanesulfonate [extracellular space] -> ADP [cytosol] + H+ [cytosol] + hexanesulfonate [cytosol] + phosphate [cytosol] | several | - | Lelliottia_amnigena_S47_bc47__testmultiplegenomes.RAST.CDS.2247 or Lelliottia_amnigena_S47_bc47__testmultiplegenomes.RAST.CDS.2249 or Lelliottia_amnigena_S47_bc47__testmultiplegenomes.RAST.CDS.2250 | -
HG2abc: Mercury (Hg+2) ABC transporter | ATP [cytosol] + H2O [cytosol] + Hg2+ [cytosol] -> ADP [cytosol] + H+ [cytosol] + Hg2+ [extracellular space] + phosphate [cytosol] | several | - | Lelliottia_amnigena_S47_bc47__testmultiplegenomes.RAST.CDS.2761 or Lelliottia_amnigena_S47_bc47__testmultiplegenomes.RAST.CDS.4234 or Lelliottia_amnigena_S47_bc47__testmultiplegenomes.RAST.CDS.2760 or Lelliottia_amnigena_S47_bc47__testmultiplegenomes.RAST.CDS.4235 | -
HISabc: L-histidine transport via ABC system | ATP [cytosol] + H2O [cytosol] + L-histidine [extracellular space] -> ADP [cytosol] + H+ [cytosol] + L-histidine [cytosol] + phosphate [cytosol] | several | 3.6.3.21 | Lelliottia_amnigena_S47_bc47__testmultiplegenomes.RAST.CDS.291 or Lelliottia_amnigena_S47_bc47__testmultiplegenomes.RAST.CDS.294 or Lelliottia_amnigena_S47_bc47__testmultiplegenomes.RAST.CDS.293 or Lelliottia_amnigena_S47_bc47__testmultiplegenomes.RAST.CDS.292 or Lelliottia_amnigena_S47_bc47__testmultiplegenomes.RAST.CDS.295 | -
HYXNti: Hypoxanthine transport irreversible | Hypoxanthine [extracellular space] -> Hypoxanthine [cytosol] | several | - | Lelliottia_amnigena_S47_bc47__testmultiplegenomes.RAST.CDS.3543 | -
INSt2: Inosine Transport in via Proton Symport, Reversible | H+ [extracellular space] + Inosine [extracellular space] <-> H+ [cytosol] + Inosine [cytosol] | several | - | Lelliottia_amnigena_S47_bc47__testmultiplegenomes.RAST.CDS.4815 | -
ISETACabc: isethionate transport via ABC system | ATP [cytosol] + H2O [cytosol] + Isethionic acid [extracellular space] -> ADP [cytosol] + H+ [cytosol] + Isethionic acid [cytosol] + phosphate [cytosol] | several | - | Lelliottia_amnigena_S47_bc47__testmultiplegenomes.RAST.CDS.2247 or Lelliottia_amnigena_S47_bc47__testmultiplegenomes.RAST.CDS.2249 or Lelliottia_amnigena_S47_bc47__testmultiplegenomes.RAST.CDS.2250 | -
LCTSt: Lactose transport via proton symport | H+ [extracellular space] + Lactose [extracellular space] <-> H+ [cytosol] + Lactose [cytosol] | several | - | Lelliottia_amnigena_S47_bc47__testmultiplegenomes.RAST.CDS.3986 | -
LEUabc: L-leucine transport via ABC system | ATP [cytosol] + H2O [cytosol] + L-leucine [extracellular space] -> ADP [cytosol] + H+ [cytosol] + L-leucine [cytosol] + phosphate [cytosol] | several | - | Lelliottia_amnigena_S47_bc47__testmultiplegenomes.RAST.CDS.4252 or Lelliottia_amnigena_S47_bc47__testmultiplegenomes.RAST.CDS.4253 or Lelliottia_amnigena_S47_bc47__testmultiplegenomes.RAST.CDS.4247 or (Lelliottia_amnigena_S47_bc47__testmultiplegenomes.RAST.CDS.1402 or Lelliottia_amnigena_S47_bc47__testmultiplegenomes.RAST.CDS.1389 or Lelliottia_amnigena_S47_bc47__testmultiplegenomes.RAST.CDS.1376 or Lelliottia_amnigena_S47_bc47__testmultiplegenomes.RAST.CDS.1377 or Lelliottia_amnigena_S47_bc47__testmultiplegenomes.RAST.CDS.1403 or Lelliottia_amnigena_S47_bc47__testmultiplegenomes.RAST.CDS.1364) or Lelliottia_amnigena_S47_bc47__testmultiplegenomes.RAST.CDS.4250 or Lelliottia_amnigena_S47_bc47__testmultiplegenomes.RAST.CDS.4251 or Lelliottia_amnigena_S47_bc47__testmultiplegenomes.RAST.CDS.4254 | -
L_LACt2r: L-Lactate Reversible Transport via Proton Symport | H+ [extracellular space] + L-lactate [extracellular space] <-> H+ [cytosol] + L-lactate [cytosol] | several | - | Lelliottia_amnigena_S47_bc47__testmultiplegenomes.RAST.CDS.3720 | -
MALTHXabc: maltohexaose transport via ABC system | ATP [cytosol] + H2O [cytosol] + Maltohexaose [extracellular space] -> ADP [cytosol] + H+ [cytosol] + Maltohexaose [cytosol] + phosphate [cytosol] | several | - | Lelliottia_amnigena_S47_bc47__testmultiplegenomes.RAST.CDS.3578 or (Lelliottia_amnigena_S47_bc47__testmultiplegenomes.RAST.CDS.3579 or Lelliottia_amnigena_S47_bc47__testmultiplegenomes.RAST.CDS.3580) | -
MALTTRabc: Maltotriose transport via ABC system | ATP [cytosol] + H2O [cytosol] + maltotriose [extracellular space] -> ADP [cytosol] + H+ [cytosol] + maltotriose [cytosol] + phosphate [cytosol] | several | 3.6.3 | Lelliottia_amnigena_S47_bc47__testmultiplegenomes.RAST.CDS.3578 or (Lelliottia_amnigena_S47_bc47__testmultiplegenomes.RAST.CDS.3579 or Lelliottia_amnigena_S47_bc47__testmultiplegenomes.RAST.CDS.3580) | -
MALTabc: maltose transport via ABC system | ATP [cytosol] + H2O [cytosol] + Maltose [extracellular space] -> ADP [cytosol] + H+ [cytosol] + Maltose [cytosol] + phosphate [cytosol] | several | 3.6.3.19 | (Lelliottia_amnigena_S47_bc47__testmultiplegenomes.RAST.CDS.3581 or Lelliottia_amnigena_S47_bc47__testmultiplegenomes.RAST.CDS.3582) or (Lelliottia_amnigena_S47_bc47__testmultiplegenomes.RAST.CDS.2929 or Lelliottia_amnigena_S47_bc47__testmultiplegenomes.RAST.CDS.4911) or Lelliottia_amnigena_S47_bc47__testmultiplegenomes.RAST.CDS.3578 or Lelliottia_amnigena_S47_bc47__testmultiplegenomes.RAST.CDS.3583 or (Lelliottia_amnigena_S47_bc47__testmultiplegenomes.RAST.CDS.4912 or Lelliottia_amnigena_S47_bc47__testmultiplegenomes.RAST.CDS.4913 or Lelliottia_amnigena_S47_bc47__testmultiplegenomes.RAST.CDS.2929) or (Lelliottia_amnigena_S47_bc47__testmultiplegenomes.RAST.CDS.3579 or Lelliottia_amnigena_S47_bc47__testmultiplegenomes.RAST.CDS.3580) or Lelliottia_amnigena_S47_bc47__testmultiplegenomes.RAST.CDS.3584 | -